# Bradi3g10730 targets

Organism: Brachypodium distachyon
Source: PlantRegMap
Method: promoter motif matches that lie in conserved elements or pass the FunTFBS conservation filter

Targets with a functional binding site (FunTFBS) (5):
Bradi1g34900, Bradi1g62945, Bradi2g01387, Bradi2g22010, Bradi5g24560

Targets with a motif in a conserved element (43):
Bradi2g59215, Bradi1g21625, Bradi5g08550, Bradi1g60340, Bradi5g25850, Bradi4g09243, Bradi5g23854, Bradi2g06680, Bradi1g24580, Bradi1g05741, Bradi2g21310, Bradi1g60345, Bradi1g05743, Bradi5g08200, Bradi2g33090, Bradi3g32410, Bradi4g03820, Bradi2g33080, Bradi4g03810, Bradi5g03697, Bradi1g55730, Bradi5g12500, Bradi2g53421, Bradi3g39210, Bradi1g06678,
Bradi4g30330, Bradi5g26917, Bradi1g27715, Bradi2g45940, Bradi5g16127, Bradi4g30325, Bradi3g21690, Bradi3g53300, Bradi2g53422, Bradi3g40672, Bradi5g23857, Bradi1g05750, Bradi5g17620, Bradi3g56543, Bradi3g27286, Bradi3g40290, Bradi1g27060, Bradi5g00430
